One subsystem of Gut microbiome atlas model msp_0579, a genome-scale metabolic model of unclassified Lachnospiraceae (metagenomic species pangenome msp_0579): 7 reactions.
The model file names no subsystems; reactions are grouped by the subsystem or pathway that their identifiers have in BiGG, VMH, KEGG or MetaCyc, so a group may be only a fragment of its pathway.

1. 1-(5-Phospho-D-ribosyl)-ATP:pyrophosphate phosphoribosyl-transferase, EC 2.4.2.17
   ATP + PRPP => PPi + Phosphoribosyl-ATP  (cytosol)

2. 4-imidazolone-5-propanoate amidohydrolase, EC 3.5.2.7
   H2O + 4-Imidazolone-5-propanoate => N-Formimino-L-glutamate  (cytosol)

3. L-Histidinol-phosphate phosphohydrolase, EC 3.1.3.15
   H2O + L-histidinol-phosphate => Phosphate + H+ + L-Histidinol  (cytosol)

4. 5-Amino-2-oxopentanoate:2-oxoglutarate aminotransferase, EC 2.6.1.9
   2-Oxoglutarate + L-histidinol-phosphate <=> L-Glutamate + imidazole acetol-phosphate  (cytosol)

5. Imidazole acetaldehyde:NAD+ oxidoreductase, EC 1.2.1.3
   H2O + NAD + Imidazole acetaldehyde => NADH + 2 H+ + 4-Imidazoleacetate  (cytosol)

6. Imidazole-glycerol-3-phosphate synthase, EC 2.4.2.-, 4.1.3.-, 4.3.2.10
   L-Glutamine + phosphoribulosylformimino-AICAR-phosphate => L-Glutamate + H+ + D-erythro-imidazol-glycerol-phosphate + AICAR  (cytosol)

7. D-erythro-1-(Imidazol-4-yl)glycerol 3-phosphate hydro-lyase, EC 4.2.1.19
   D-erythro-imidazol-glycerol-phosphate => H2O + imidazole acetol-phosphate  (cytosol)

Subsystem: Histidine metabolism